Organism: Bdellovibrio bacteriovorus HD100. Proteins placed by automatic annotation (unreviewed entries).

Member: tRNA-guanosine(34) preQ1 transglycosylase (EC 2.4.2.29). Genes: tgt (Bd2236, Q6MKZ0)
  7-aminomethyl-7-carbaguanine + guanosine(34) in tRNA = 7-aminomethyl-7-carbaguanosine(34) in tRNA + guanine [RHEA:24104]

Pathway: tRNA-queuosine biosynthesis (trna modification) in Bdellovibrio bacteriovorus HD100.
